Purine metabolism - Mycolicibacterium austroafricanum
KEGG pathway maus00230
Organism: Mycolicibacterium austroafricanum (Prokaryotes > Bacteria > Actinomycetota > Mycolicibacterium)
Derived from the reference map by orthology, which does not show that the pathway is active here.
Only part of this genome's gene assignments is listed here.
Class: Metabolism > Nucleotide metabolism

[De novo purine biosynthesis, PRPP + glutamine => IMP (module M00048, complete in this genome)]
1) 5-Phospho-alpha-D-ribose 1-diphosphate + L-Glutamine => 5-Phosphoribosylamine. Reaction R01072.
2) 5-Phosphoribosylamine => 5'-Phosphoribosylglycinamide. ATP + 5-Phosphoribosylamine + Glycine <=> ADP + Orthophosphate + 5'-Phosphoribosylglycinamide (R04144, EC 6.3.4.13). Catalysed by phosphoribosylamine---glycine ligase: purD (JN090_25585).
3) 5'-Phosphoribosylglycinamide => 5'-Phosphoribosyl-N-formylglycinamide. Formate + ATP + 5'-Phosphoribosylglycinamide <=> ADP + Orthophosphate + 5'-Phosphoribosyl-N-formylglycinamide (R06974, EC 6.3.1.21). Catalysed by phosphoribosylglycinamide formyltransferase 2: purT (JN090_02270), purT (JN090_22725).
4) 5'-Phosphoribosyl-N-formylglycinamide => 2-(Formamido)-N1-(5'-phosphoribosyl)acetamidine. ATP + 5'-Phosphoribosyl-N-formylglycinamide + L-Glutamine + H2O <=> ADP + Orthophosphate + 2-(Formamido)-N1-(5'-phosphoribosyl)acetamidine + L-Glutamate (R04463, EC 6.3.5.3). Catalysed by phosphoribosylformylglycinamidine synthase subunit PurS: purS (JN090_25475); phosphoribosylformylglycinamidine synthase subunit PurQ / glutaminase: purQ (JN090_25470); phosphoribosylformylglycinamidine synthase subunit PurL: purL (JN090_25425).
5) 2-(Formamido)-N1-(5'-phosphoribosyl)acetamidine => Aminoimidazole ribotide. Reaction R04208.
6) Aminoimidazole ribotide => 5-Carboxyamino-1-(5-phospho-D-ribosyl)imidazole. Reaction R07404.
7) 5-Carboxyamino-1-(5-phospho-D-ribosyl)imidazole <=> 1-(5-Phospho-D-ribosyl)-5-amino-4-imidazolecarboxylate (R07405, EC 5.4.99.18). Catalysed by 5-(carboxyamino)imidazole ribonucleotide mutase: purE (JN090_07475).
8) 1-(5-Phospho-D-ribosyl)-5-amino-4-imidazolecarboxylate <=> 1-(5'-Phosphoribosyl)-5-amino-4-(N-succinocarboxamide)-imidazole. Reaction R04591.
9) 1-(5'-Phosphoribosyl)-5-amino-4-(N-succinocarboxamide)-imidazole <=> 1-(5'-Phosphoribosyl)-5-amino-4-imidazolecarboxamide. Reaction R04559.
10) 1-(5'-Phosphoribosyl)-5-amino-4-imidazolecarboxamide => 1-(5'-Phosphoribosyl)-5-formamido-4-imidazolecarboxamide. 10-Formyltetrahydrofolate + 1-(5'-Phosphoribosyl)-5-amino-4-imidazolecarboxamide <=> Tetrahydrofolate + 1-(5'-Phosphoribosyl)-5-formamido-4-imidazolecarboxamide (R04560, EC 2.1.2.3). Catalysed by phosphoribosylaminoimidazolecarboxamide formyltransferase / IMP cyclohydrolase: purH (JN090_24055).
11) 1-(5'-Phosphoribosyl)-5-formamido-4-imidazolecarboxamide <=> IMP. IMP + H2O <=> 1-(5'-Phosphoribosyl)-5-formamido-4-imidazolecarboxamide (R01127, EC 3.5.4.10). Catalysed by phosphoribosylaminoimidazolecarboxamide formyltransferase / IMP cyclohydrolase: purH.

[Guanine ribonucleotide biosynthesis, IMP => GDP,GTP (module M00050, partly present)]
1) IMP => Xanthosine 5'-phosphate. Reaction R01130.
2) Xanthosine 5'-phosphate => GMP. Reaction R01230 or R01231.
3) GMP <=> GDP. ATP + GMP <=> ADP + GDP (R00332, EC 2.7.4.8). Catalysed by guanylate kinase: gmk (JN090_12385).
4) GDP <=> GTP. ATP + GDP <=> ADP + GTP (R00330, EC 2.7.4.6). Catalysed by nucleoside-diphosphate kinase: ndk (JN090_16760).

[Further reactions]
  Adenosine => Inosine. Adenosine + H2O <=> Inosine + Ammonia (R01560, EC 3.5.4.4). Catalysed by purine-nucleoside/S-methyl-5'-thioadenosine phosphorylase / adenosine deaminase: pgeF (JN090_17565).
  Inosine <=> Hypoxanthine. Inosine + Orthophosphate <=> Hypoxanthine + alpha-D-Ribose 1-phosphate (R01863, EC 2.4.2.1). Catalysed by purine-nucleoside phosphorylase: JN090_06960; purine-nucleoside/S-methyl-5'-thioadenosine phosphorylase / adenosine deaminase: pgeF.
  Hypoxanthine => Xanthine. Hypoxanthine + NAD+ + H2O <=> Xanthine + NADH + H+ (R01768, EC 1.17.1.4). Catalysed by xanthine dehydrogenase YagS FAD-binding subunit: JN090_09335.
  Xanthine => Urate. Xanthine + NAD+ + H2O <=> Urate + NADH + H+ (R02103, EC 1.17.1.4). Catalysed by xanthine dehydrogenase YagS FAD-binding subunit: JN090_09335.
  ADP <=> ATP. ATP + NDP <=> ADP + Nucleoside triphosphate (R00331, EC 2.7.4.6). Catalysed by nucleoside-diphosphate kinase: ndk.
  Guanosine <=> Guanine. Guanosine + Orthophosphate <=> Guanine + alpha-D-Ribose 1-phosphate (R02147, EC 2.4.2.1). Catalysed by purine-nucleoside phosphorylase: JN090_06960; purine-nucleoside/S-methyl-5'-thioadenosine phosphorylase / adenosine deaminase: pgeF.
  Hypoxanthine => IMP. IMP + Diphosphate <=> Hypoxanthine + 5-Phospho-alpha-D-ribose 1-diphosphate (R01132, EC 2.4.2.8). Catalysed by hypoxanthine phosphoribosyltransferase: hpt (JN090_26935).
  Adenine <=> Deoxyadenosine. Deoxyadenosine + Orthophosphate <=> Adenine + 2-Deoxy-D-ribose 1-phosphate (R02557, EC 2.4.2.1). Catalysed by purine-nucleoside phosphorylase: JN090_06960.
  dADP <=> dATP. ATP + dADP <=> ADP + dATP (R01137, EC 2.7.4.6). Catalysed by nucleoside-diphosphate kinase: ndk.
  Deoxyinosine <=> Hypoxanthine. Deoxyinosine + Orthophosphate <=> Hypoxanthine + 2-Deoxy-D-ribose 1-phosphate (R02748, EC 2.4.2.1). Catalysed by purine-nucleoside phosphorylase: JN090_06960.
  Adenosine <=> Adenine. Adenosine + Orthophosphate <=> Adenine + alpha-D-Ribose 1-phosphate (R01561, EC 2.4.2.1). Catalysed by purine-nucleoside phosphorylase: JN090_06960; purine-nucleoside/S-methyl-5'-thioadenosine phosphorylase / adenosine deaminase: pgeF.
  Xanthine => Xanthosine 5'-phosphate. Xanthosine 5'-phosphate + Diphosphate <=> Xanthine + 5-Phospho-alpha-D-ribose 1-diphosphate (R02142, EC 2.4.2.8). Catalysed by hypoxanthine phosphoribosyltransferase: hpt.
  Xanthosine <=> Xanthine. Xanthosine + Orthophosphate <=> Xanthine + alpha-D-Ribose 1-phosphate (R02297, EC 2.4.2.1). Catalysed by purine-nucleoside phosphorylase: JN090_06960.
  ADP => P1,P4-Bis(5'-adenosyl)tetraphosphate. ADP + ATP <=> Orthophosphate + P1,P4-Bis(5'-adenosyl)tetraphosphate (R00126, EC 2.7.7.53). Catalysed by ATP adenylyltransferase: JN090_04235.
  Guanine => GMP. GMP + Diphosphate <=> Guanine + 5-Phospho-alpha-D-ribose 1-diphosphate (R01229, EC 2.4.2.8). Catalysed by hypoxanthine phosphoribosyltransferase: hpt.
  dGDP <=> dGTP. ATP + dGDP <=> ADP + dGTP (R01857, EC 2.7.4.6). Catalysed by nucleoside-diphosphate kinase: ndk.
  dGTP => dGMP. dGTP + H2O <=> dGMP + Diphosphate (R01855, EC 3.6.1.-). Catalysed by XTP/dITP diphosphohydrolase: rdgB (JN090_20925).
  dGMP <=> dGDP. ATP + dGMP <=> ADP + dGDP (R02090, EC 2.7.4.8). Catalysed by guanylate kinase: gmk.
  dZMP => dZDP. dZMP + ATP <=> dZDP + ADP (R12852, EC 2.7.4.8). Catalysed by guanylate kinase: gmk.
  dZDP => dZTP. dZDP + ATP <=> dZTP + ADP (R12853, EC 2.7.4.6). Catalysed by nucleoside-diphosphate kinase: ndk.
  Deoxyguanosine <=> Guanine. Deoxyguanosine + Orthophosphate <=> Guanine + 2-Deoxy-D-ribose 1-phosphate (R01969, EC 2.4.2.1). Catalysed by purine-nucleoside phosphorylase: JN090_06960.
  GTP => Guanosine 3'-diphosphate 5'-triphosphate. ATP + GTP <=> AMP + Guanosine 3'-diphosphate 5'-triphosphate (R00429, EC 2.7.6.5). Catalysed by GTP diphosphokinase / guanosine-3',5'-bis(diphosphate) 3'-diphosphatase: JN090_11995.
  Guanosine 3',5'-bis(diphosphate) <=> GDP. Guanosine 3',5'-bis(diphosphate) + H2O <=> GDP + Diphosphate (R00336, EC 3.1.7.2). Catalysed by GTP diphosphokinase / guanosine-3',5'-bis(diphosphate) 3'-diphosphatase: JN090_11995.
  IDP <=> ITP. ATP + IDP <=> ADP + ITP (R00722, EC 2.7.4.6). Catalysed by nucleoside-diphosphate kinase: ndk.
  ITP => IMP. ITP + H2O <=> IMP + Diphosphate (R00720, EC 3.6.1.66). Catalysed by XTP/dITP diphosphohydrolase: rdgB.
  alpha-D-Ribose 1-phosphate <=> D-Ribose 5-phosphate (R01057, EC 5.4.2.2). Catalysed by phosphoglucomutase: JN090_08700.
  XTP => Xanthosine 5'-phosphate. XTP + H2O <=> Xanthosine 5'-phosphate + Diphosphate (R02720, EC 3.6.1.66). Catalysed by XTP/dITP diphosphohydrolase: rdgB.
  dIDP <=> dITP. ATP + dIDP <=> ADP + dITP (R03530, EC 2.7.4.6). Catalysed by nucleoside-diphosphate kinase: ndk.
  dITP => 2'-Deoxyinosine 5'-phosphate. dITP + H2O <=> 2'-Deoxyinosine 5'-phosphate + Diphosphate (R03531, EC 3.6.1.66). Catalysed by XTP/dITP diphosphohydrolase: rdgB.
  Sulfate => Adenylyl sulfate. ATP + Sulfate <=> Diphosphate + Adenylyl sulfate (R00529, EC 2.7.7.4). Catalysed by bifunctional enzyme CysN/CysC: cysN (JN090_21410); sulfate adenylyltransferase subunit 2: cysD (JN090_21415).
  Adenylyl sulfate => 3'-Phosphoadenylyl sulfate. ATP + Adenylyl sulfate <=> ADP + 3'-Phosphoadenylyl sulfate (R00509, EC 2.7.1.25). Catalysed by bifunctional enzyme CysN/CysC: cysN.
  Adenylyl sulfate => P1,P4-Bis(5'-adenosyl)tetraphosphate. Adenylyl sulfate + ATP <=> Sulfate + P1,P4-Bis(5'-adenosyl)tetraphosphate (R01618, EC 2.7.7.53). Catalysed by ATP adenylyltransferase: JN090_04235.

[Modules complete in this genome]
  De novo purine biosynthesis, PRPP + glutamine => IMP (M00048)
  Adenine ribonucleotide biosynthesis, IMP => ADP,ATP (M00049)
